ZNRF3
Organism: Gallus gallus

Ligands in cell-cell communication lists:
1. RSPO1: listed by ConnectomeDB2025; inferred from the human pair; PMID 24349440
2. RSPO2: listed by ConnectomeDB2025; inferred from the human pair; PMID 29769720